Organism: Zea mays
Source: MapMan bin assignment (PLAZA 5.0)

Component TAC5 (1):
- LOC100281154 (peptidoglycan binding domain containing protein)

FSD2-interacting component PRDA1 (1):
LOC100276194

Component TAC7 (2):
LOC100273331 LOC100276635

Component TAC9 (1):
LOC100278261

Component TAC13 (1):
- LOC100284988 (transcription termination factor nusG family protein)

Component TAC16 (1):
LOC100383193

Component TAC17 (1):
LOC103627865

Component TAC18 (1):
LOC100277516

Component PRIN2 (1):
- LOC100278908 (plastid redox insensitive2)

MapMan bin: RNA biosynthesis > organelle machinery > RNA polymerase activities > plastid-encoded RNA polymerase (PEP) complex > regulatory co-factor components
Identifier: 15.6.1.2.3
Parent bin: RNA biosynthesis > organelle machinery > RNA polymerase activities > plastid-encoded RNA polymerase (PEP) complex
Child terms with annotated genes: RNA biosynthesis > organelle machinery > RNA polymerase activities > plastid-encoded RNA polymerase (PEP) complex > regulatory co-factor components > component TAC5 (1); RNA biosynthesis > organelle machinery > RNA polymerase activities > plastid-encoded RNA polymerase (PEP) complex > regulatory co-factor components > FSD2-interacting component PRDA1 (1); RNA biosynthesis > organelle machinery > RNA polymerase activities > plastid-encoded RNA polymerase (PEP) complex > regulatory co-factor components > component TAC7 (2); RNA biosynthesis > organelle machinery > RNA polymerase activities > plastid-encoded RNA polymerase (PEP) complex > regulatory co-factor components > component TAC9 (1); RNA biosynthesis > organelle machinery > RNA polymerase activities > plastid-encoded RNA polymerase (PEP) complex > regulatory co-factor components > component TAC13 (1); RNA biosynthesis > organelle machinery > RNA polymerase activities > plastid-encoded RNA polymerase (PEP) complex > regulatory co-factor components > component TAC16 (1); RNA biosynthesis > organelle machinery > RNA polymerase activities > plastid-encoded RNA polymerase (PEP) complex > regulatory co-factor components > component TAC17 (1); RNA biosynthesis > organelle machinery > RNA polymerase activities > plastid-encoded RNA polymerase (PEP) complex > regulatory co-factor components > component TAC18 (1); RNA biosynthesis > organelle machinery > RNA polymerase activities > plastid-encoded RNA polymerase (PEP) complex > regulatory co-factor components > component PRIN2 (1)
